EMBL GEMs Altererythrobacter atlanticus 26DY36: Glycine, serine, alanine, and threonine metabolism
Organism: Altererythrobacter atlanticus 26DY36
3 reactions and 3 genes.
The model file names no subsystems; reactions are grouped by the subsystem or pathway that their identifiers have in BiGG, VMH, KEGG or MetaCyc, so a group may be only a fragment of its pathway.

reaction | equation | compartment | EC | gene rule | PMID
HSDx | L-Homoserine + NAD+ <-> L-Aspartate 4-semialdehyde + H+ + NADH | cytosol | 1.1.1.3 | WP_046905131.1 | -
THRA2i: L-allo-Threonine Aldolase | L-Allo-threonine -> Acetaldehyde + Glycine | cytosol | 4.1.2.5 | WP_046902502.1 or WP_046903979.1 | -
THRAi: Threonine aldolase | L-Threonine -> Acetaldehyde + Glycine | cytosol | 4.1.2.5 | WP_046902502.1 or WP_046903979.1 | -